A KEGG organism pathway
Organism: Planococcus kocurii (Prokaryotes > Bacteria > Bacilli > Planococcus)
Derived from the reference map by orthology, which does not show that the pathway is active here.

Reaction sequence 1:
Step 1: D-Galactose <=> alpha-D-Galactose (R10619, EC 5.1.3.3). Catalysed by aldose 1-epimerase: AUO94_13720.
Step 2: alpha-D-Galactose => alpha-D-Galactose 1-phosphate. ATP + alpha-D-Galactose <=> ADP + alpha-D-Galactose 1-phosphate (R01092, EC 2.7.1.6). Catalysed by galactokinase: AUO94_13730.
Step 3: alpha-D-Galactose 1-phosphate + UDP-glucose <=> UDP-alpha-D-galactose + D-Glucose 1-phosphate. UDP-glucose + alpha-D-Galactose 1-phosphate <=> D-Glucose 1-phosphate + UDP-alpha-D-galactose (R00955, EC 2.7.7.12). Catalysed by UDPglucose--hexose-1-phosphate uridylyltransferase: AUO94_13735.
Step 4: UDP-alpha-D-galactose <=> UDP-glucose. UDP-glucose <=> UDP-alpha-D-galactose (R00291, EC 5.1.3.2). Catalysed by UDP-glucose 4-epimerase: AUO94_04360.

Further reactions:
- D-Tagatose 6-phosphate <=> D-Tagatose 1,6-bisphosphate. D-Tagatose 6-phosphate + ATP <=> D-Tagatose 1,6-bisphosphate + ADP (R03236, EC 2.7.1.11). Catalysed by 6-phosphofructokinase 1: AUO94_10535.
- D-Tagatose 6-phosphate <=> D-Tagatose 1,6-bisphosphate. CTP + D-Tagatose 6-phosphate <=> CDP + D-Tagatose 1,6-bisphosphate (R03237, EC 2.7.1.11). Catalysed by 6-phosphofructokinase 1: AUO94_10535.
- D-Tagatose 6-phosphate <=> D-Tagatose 1,6-bisphosphate. UTP + D-Tagatose 6-phosphate <=> UDP + D-Tagatose 1,6-bisphosphate (R03238, EC 2.7.1.11). Catalysed by 6-phosphofructokinase 1: AUO94_10535.
- D-Tagatose 6-phosphate <=> D-Tagatose 1,6-bisphosphate. ITP + D-Tagatose 6-phosphate <=> IDP + D-Tagatose 1,6-bisphosphate (R03239, EC 2.7.1.11). Catalysed by 6-phosphofructokinase 1: AUO94_10535.
- Lactose => alpha-D-Glucose + D-Galactose. Lactose + H2O <=> alpha-D-Glucose + D-Galactose (R01678, EC 3.2.1.23). Catalysed by evolved beta-galactosidase subunit alpha: AUO94_13485.
- alpha-D-Glucose <=> alpha-D-Glucose 6-phosphate. ATP + alpha-D-Glucose <=> ADP + alpha-D-Glucose 6-phosphate (R01786, EC 2.7.1.2). Catalysed by glucokinase: AUO94_13875.
- Galactan => D-Galactose. Galactan + H2O <=> D-Galactose + Galactan (R01105, EC 3.2.1.23). Catalysed by beta-galactosidase: AUO94_13740.
- alpha-D-Galactosyl-(1->3)-1D-myo-inositol <=> D-Galactose + myo-Inositol. alpha-D-Galactosyl-(1->3)-1D-myo-inositol + H2O <=> myo-Inositol + D-Galactose (R01194, EC 3.2.1.22). Catalysed by alpha-galactosidase: AUO94_13745.
- Raffinose => Sucrose. Raffinose + H2O <=> D-Galactose + Sucrose (R01103, EC 3.2.1.22). Catalysed by alpha-galactosidase: AUO94_13745.
- Sucrose => D-Glucose + D-Fructose. Sucrose + H2O <=> D-Fructose + D-Glucose (R00801, EC 3.2.1.10, 3.2.1.20). Catalysed by oligo-1,6-glucosidase: AUO94_13880; alpha-glucosidase: AUO94_12710, AUO94_13845, AUO94_13065.
- Melibiose => D-Galactose + D-Glucose. Melibiose + H2O <=> D-Galactose + D-Glucose (R01101, EC 3.2.1.22). Catalysed by alpha-galactosidase: AUO94_13745.
- Stachyose => D-Galactose + Raffinose. Stachyose + H2O <=> Raffinose + D-Galactose (R03634, EC 3.2.1.22). Catalysed by alpha-galactosidase: AUO94_13745.
- D-Gal alpha 1->6D-Gal alpha 1->6D-Glucose => Melibiose + D-Galactose. D-Gal alpha 1->6D-Gal alpha 1->6D-Glucose + H2O <=> D-Galactose + Melibiose (R05549, EC 3.2.1.22). Catalysed by alpha-galactosidase: AUO94_13745.
- D-Glucose 1-phosphate <=> UDP-glucose. UTP + D-Glucose 1-phosphate <=> Diphosphate + UDP-glucose (R00289, EC 2.7.7.9). Catalysed by UTP--glucose-1-phosphate uridylyltransferase: AUO94_04460, AUO94_03855, AUO94_04335.
- D-Glucose 1-phosphate <=> alpha-D-Glucose 6-phosphate (R00959, EC 5.4.2.2). Catalysed by phosphoglucomutase: AUO94_12000.
- 3-beta-D-Galactosyl-sn-glycerol <=> Glycerol + D-Galactose. 3-beta-D-Galactosyl-sn-glycerol + H2O <=> D-Galactose + Glycerol (R01104, EC 3.2.1.22). Catalysed by alpha-galactosidase: AUO94_13745.
- Epimelibiose <=> D-Mannose + D-Galactose. Epimelibiose + H2O <=> D-Mannose + D-Galactose (R01329, EC 3.2.1.22). Catalysed by alpha-galactosidase: AUO94_13745.
- Melibiitol <=> D-Sorbitol + D-Galactose. Melibiitol + H2O <=> D-Sorbitol + D-Galactose (R02926, EC 3.2.1.22). Catalysed by alpha-galactosidase: AUO94_13745.

This pathway is Galactose metabolism - Planococcus kocurii.
KEGG pathway pku00052
Class: Metabolism > Carbohydrate metabolism

Modules complete in this genome:
- Galactose degradation, Leloir pathway, galactose => alpha-D-glucose-1P (M00632)
- UDP-Gal biosynthesis, Gal => UDP-Gal (M00554)
